A KEGG organism pathway
Organism: Falsihalocynthiibacter arcticus (Prokaryotes > Bacteria > Alphaproteobacteria > Falsihalocynthiibacter)
Projected from a reference pathway through KEGG orthologs, so not all of it need apply to this organism.
Only part of this genome's gene assignments is listed here.

Interactions and regulation (reference wiring, genes placed by orthology)
- RC74_18095 [iscS] activates sseA.

Genes
- sseA (RC74_08350): thiosulfate/3-mercaptopyruvate sulfurtransferase [K01011; EC 2.8.1.1, 2.8.1.2]
- moaC (RC74_15355): cyclic pyranopterin monophosphate synthase [K03637; EC 4.6.1.17]
- RC74_08025: molybdenum cofactor biosynthesis protein [K03638; EC 2.7.7.75]
- RC74_18095: aminotransferase [K04487; EC 2.8.1.7]

The pathway described above: Sulfur relay system - Falsihalocynthiibacter arcticus
KEGG pathway hat04122
Class: Genetic Information Processing > Folding, sorting and degradation
